Organism: Panthera leo. Proteins placed by automatic annotation (unreviewed entries).

Sub-pathway: 5,6,7,8-tetrahydrofolate from 7,8-dihydrofolate
Step 1 of 1: dihydrofolate reductase (EC 1.5.1.3). Genes: DHFR (A0A8C8W962)
  (6S)-5,6,7,8-tetrahydrofolate + NADP(+) = 7,8-dihydrofolate + NADPH + H(+) [RHEA:15009]

Pathway: tetrahydrofolate biosynthesis (cofactor biosynthesis) in Panthera leo.
